5-methoxycarbonylmethyl-2-thiouridine-tRNA biosynthesis in Hanseniaspora osmophila

Class: tRNA modification. Proteins placed by automatic annotation (unreviewed entries).

Member: tRNA carboxymethyluridine synthase (EC 2.3.1.311). Genes: AWRI3579_g3313 (A0A1E5R7B0)
  uridine(34) in tRNA + acetyl-CoA + S-adenosyl-L-methionine + H2O = 5-(carboxymethyl)uridine(34) in tRNA + 5'-deoxyadenosine + L-methionine + CoA + 2 H(+) [RHEA:61020]
Other members. Genes: AWRI3579_g4053 (A0A1E5R1F4), NCS6 (AWRI3579_g4330, A0A1E5R1I2), URM1 (AWRI3579_g3701, A0A1E5R562), AWRI3579_g3329 (A0A1E5R7Y8), UBA4 (AWRI3579_g2710, A0A1E5RAJ7), AWRI3579_g1042 (A0A1E5RHU6), AWRI3579_g1282 (A0A1E5RHX6), NCS2 (AWRI3579_g722, A0A1E5RP31)
